PpGpp biosynthesis in Anaerofustis stercorihominis DSM 17244

Class: Purine metabolism. Proteins placed by automatic annotation (unreviewed entries).

Sub-pathway: ppGpp from GTP
Step 1 of 2: GTP diphosphokinase (EC 2.7.6.5). Genes: ANASTE_02240 (B1C9E7)
  GTP + ATP = guanosine 3'-diphosphate 5'-triphosphate + AMP [RHEA:22088]

Not placed at a step:
Other members. Genes: ANASTE_00647 (B1C7E5), ANASTE_01040 (B1CAP4)
